Organism: Rattus norvegicus (translated from human by orthology)

Regulation collected from pathway and interaction resources:
1. Signalling regulators without a cited paper, each activates [this gene product]: A0A0G2QBZ5, Ppara, Rxra, Rxrg [Wang]
2. Binding partners, no direction known: [this gene product] [HINT, Lit-BM-17; PMID 16834775, 20429931]

Target: Acsl6
Identifier: A0A8I6B3S2